Organism: Pseudomonas moorei. Proteins placed by automatic annotation (unreviewed entries).

Sub-pathway: alpha-ribazole from 5,6-dimethylbenzimidazole
Step 1 of 2: nicotinate-nucleotide--dimethylbenzimidazole phosphoribosyltransferase (EC 2.4.2.21). Genes: cobT (SAMN04490195_3818, A0A1H1H684)
  5,6-dimethylbenzimidazole + nicotinate beta-D-ribonucleotide = alpha-ribazole 5'-phosphate + nicotinate + H(+) [RHEA:11196]

Pathway: alpha-ribazole biosynthesis (nucleoside biosynthesis) in Pseudomonas moorei.
